Target: Nanp
Organism: Rattus norvegicus (translated from human by orthology)
Evidence: text mining, prediction, high-throughput screens or automatic expansion of pathway diagrams; not curated as such by hand
Identifier: Q5M969
Protein name: N-acylneuraminate-9-phosphatase

Text-mined or predicted regulation:
E2f4 regulates transcription of Nanp [HTRIdb, PAZAR, DoRothEA confidence D; PMID 17531812]
Transcription factors without a cited paper, each regulates transcription of Nanp: A0A8I5ZMQ8, Esr1, Ets1, Hnf4a, Mitf, Tfap2c [PAZAR, DoRothEA confidence D]; A6JMJ5 [ARACNe-GTEx, ENCODE-proximal, HOCOMOCO, JASPAR, ReMap, DoRothEA confidence B]; Myc, Nrf1 [ENCODE-proximal]; Snapc4 [ReMap, DoRothEA confidence D]; Srebf1 [ENCODE-proximal, ReMap, DoRothEA confidence D]